A KEGG organism pathway
Organism: Clostridium carboxidivorans (Prokaryotes > Bacteria > Clostridia > Clostridium)
The steps and any description are KEGG's general ones. This genome's genes are matched to them by orthology.

Reactions:
- Lactoyl-CoA => (S)-Lactate. Lactoyl-CoA + Acetate <=> (S)-Lactate + Acetyl-CoA (R05508, EC 2.8.3.1). Catalysed by propionate CoA-transferase: Ccar_01440.
- Phenylacetonitrile => Phenylacetic acid. Phenylacetonitrile + 2 H2O <=> Phenylacetic acid + Ammonia (R07855, EC 3.5.5.1). Catalysed by nitrilase: Ccar_10380.

This pathway is Styrene degradation - Clostridium carboxidivorans.
KEGG pathway cck00643
Class: Metabolism > Xenobiotics biodegradation and metabolism
